Organism: Brassica napus
Source: MapMan bin assignment (PLAZA 5.0)

Genes assigned to this bin (4):
A10p08030, A02p12520, C09p39650, C02p20620

MapMan bin: Cellular respiration > tricarboxylic acid cycle > succinate dehydrogenase complex > assembly > flavinylation factor (SDHAF2)
Identifier: 2.3.6.2.1
Parent bin: Cellular respiration > tricarboxylic acid cycle > succinate dehydrogenase complex > assembly
